Iron uptake and transport in root vascular system

Organism: Oryza sativa aus subgroup
Source: Plant Reactome R-OKA-9025727; GO: iron ion transport (GO:0006826)

Inferred computationally, by protein orthology, from the curated rice pathway; names of forms and residue numbers follow that pathway's proteins.

Parent pathway: Response to iron deficiency

Steps (the source gives no order):

Step 1. DMA efflux mediated by TOM1
Inputs: 2'-deoxymugineic acid [cytosol]
Outputs: 2'-deoxymugineic acid [extracellular region]
Enzyme or catalyst: Homologues of TOM1 [plasma membrane], transmembrane transporter activity
Where:
  Homologues of TOM1 = any of Os11t0134900-01, Os12t0132800-01, Os12t0133000-00, Os11t0135000-01, Os11t0135000-02

Step 2. Fe(II) influx through IRT2 membrane transporter
Inputs: Fe2+ [extracellular region]
Outputs: Fe2+ [cytosol]
Enzyme or catalyst: Os06t0566300-00 [plasma membrane], zinc ion transmembrane transporter activity

Step 3. DMA efflux mediated by TOM2
Inputs: 2'-deoxymugineic acid [cytosol]
Outputs: 2'-deoxymugineic acid [extracellular region]
Enzyme or catalyst: Homologues of TOM2 [plasma membrane], transmembrane transporter activity
Where:
  Homologues of TOM2 = any of Os12t0133000-00, Os11t0135000-01, Os12t0132800-01, Os11t0135000-02

Participating genes (6): Os06t0566300-00, Os11t0134900-01, Os11t0135000-01, Os11t0135000-02, Os12t0132800-01, Os12t0133000-00